Beta oxidation of unsaturated fatty acids (n-9) (mitochondrial) in Homo sapiens
Subsystem of ecHumanGEM (ecModels, model), a genome-scale metabolic model of Homo sapiens. It holds 48 reactions and 14 genes.

reaction | equation | compartment | EC | gene rule | PMID
arm_HMR_3218: (arm) | (13Z)-docosenoyl-CoA + FAD → pmet_HMR_3218 | mitochondria | - | ACADVL or ACADL or ACADM or ACAD9 | -
HMR_3218No1: (No1) | 6.825e-06 prot_P49748 [cytosol] + pmet_HMR_3218 [mitochondria] → FADH2 [mitochondria] + trans,cis-2,13-docosadienoyl-CoA [mitochondria] | several | - | ACADVL | -
HMR_3219No1: (No1) | H2O [mitochondria] + trans,cis-2,13-docosadienoyl-CoA [mitochondria] + 4.9017e-08 prot_P30084 [cytosol] + 4.9017e-08 prot_P40939 [cytosol] + 4.9017e-08 prot_Q08426 [cytosol] → 3(S)-hydroxy-13-cis-docosenoyl-CoA [mitochondria] | several | - | HADHA and EHHADH and ECHS1 | -
HMR_3220No1: (No1) | 3(S)-hydroxy-13-cis-docosenoyl-CoA [mitochondria] + NAD+ [mitochondria] + 1.5288e-07 prot_P40939 [cytosol] + 1.5288e-07 prot_Q16836 [cytosol] + 1.5288e-07 prot_Q99714 [cytosol] → 3-oxo-13cis-docosenoyl-CoA [mitochondria] + H+ [mitochondria] + NADH [mitochondria] | several | - | HSD17B10 and HADHA and HADH | -
HMR_3221No1: (No1) | 3-oxo-13cis-docosenoyl-CoA [mitochondria] + CoA [mitochondria] + 3.858e-09 prot_P40939 [cytosol] + 3.858e-09 prot_P42765 [cytosol] + 3.858e-09 prot_P55084 [cytosol] → (11Z)-eicosenoyl-CoA [mitochondria] + acetyl-CoA [mitochondria] | several | - | HADHA and HADHB and ACAA2 | -
arm_HMR_3222: (arm) | (11Z)-eicosenoyl-CoA + FAD → pmet_HMR_3222 | mitochondria | - | ACADVL or ACADL or ACADM or ACAD9 | -
HMR_3222No1: (No1) | 6.825e-06 prot_P49748 [cytosol] + pmet_HMR_3222 [mitochondria] → FADH2 [mitochondria] + trans,cis-2,11-eicosadienoyl-CoA [mitochondria] | several | - | ACADVL | -
HMR_3223No1: (No1) | H2O [mitochondria] + trans,cis-2,11-eicosadienoyl-CoA [mitochondria] + 4.9017e-08 prot_P30084 [cytosol] + 4.9017e-08 prot_P40939 [cytosol] + 4.9017e-08 prot_Q08426 [cytosol] → 3(S)-hydroxy-11-cis-eicosenoyl-CoA [mitochondria] | several | - | HADHA and EHHADH and ECHS1 | -
HMR_3224No1: (No1) | 3(S)-hydroxy-11-cis-eicosenoyl-CoA [mitochondria] + NAD+ [mitochondria] + 1.5288e-07 prot_P40939 [cytosol] + 1.5288e-07 prot_Q16836 [cytosol] + 1.5288e-07 prot_Q99714 [cytosol] → 3-oxo-11-cis-eicosenoyl-CoA [mitochondria] + H+ [mitochondria] + NADH [mitochondria] | several | - | HSD17B10 and HADHA and HADH | -
HMR_3225No1: (No1) | 3-oxo-11-cis-eicosenoyl-CoA [mitochondria] + CoA [mitochondria] + 3.858e-09 prot_P40939 [cytosol] + 3.858e-09 prot_P42765 [cytosol] + 3.858e-09 prot_P55084 [cytosol] → acetyl-CoA [mitochondria] + oleoyl-CoA [mitochondria] | several | - | HADHA and HADHB and ACAA2 | -
arm_HMR_3226: (arm) | FAD + oleoyl-CoA → pmet_HMR_3226 | mitochondria | - | ACADVL or ACADL or ACADM or ACAD9 | -
HMR_3226No1: (No1) | 6.825e-06 prot_P49748 [cytosol] + pmet_HMR_3226 [mitochondria] → FADH2 [mitochondria] + trans,cis-octadeca-2,9-dienoyl-CoA [mitochondria] | several | - | ACADVL | -
HMR_3227No1: (No1) | H2O [mitochondria] + trans,cis-octadeca-2,9-dienoyl-CoA [mitochondria] + 4.9017e-08 prot_P30084 [cytosol] + 4.9017e-08 prot_P40939 [cytosol] + 4.9017e-08 prot_Q08426 [cytosol] → (S)-3-hydroxyoleyleoyl-CoA [mitochondria] | several | - | HADHA and EHHADH and ECHS1 | -
HMR_3228No1: (No1) | (S)-3-hydroxyoleyleoyl-CoA [mitochondria] + NAD+ [mitochondria] + 1.5288e-07 prot_P40939 [cytosol] + 1.5288e-07 prot_Q16836 [cytosol] + 1.5288e-07 prot_Q99714 [cytosol] → 3-oxooleoyl-CoA [mitochondria] + H+ [mitochondria] + NADH [mitochondria] | several | - | HSD17B10 and HADHA and HADH | -
HMR_3229No1: (No1) | 3-oxooleoyl-CoA [mitochondria] + CoA [mitochondria] + 3.858e-09 prot_P40939 [cytosol] + 3.858e-09 prot_P42765 [cytosol] + 3.858e-09 prot_P55084 [cytosol] → 7-hexadecenoyl-CoA [mitochondria] + acetyl-CoA [mitochondria] | several | - | HADHA and HADHB and ACAA2 | -
arm_HMR_3230: (arm) | 7-hexadecenoyl-CoA + FAD → pmet_HMR_3230 | mitochondria | - | ACADVL or ACADL or ACADM or ACAD9 | -
HMR_3230No1: (No1) | 6.825e-06 prot_P49748 [cytosol] + pmet_HMR_3230 [mitochondria] → FADH2 [mitochondria] + trans,cis-hexadeca-2,7-dienoyl-CoA [mitochondria] | several | - | ACADVL | -
HMR_3231No1: (No1) | H2O [mitochondria] + trans,cis-hexadeca-2,7-dienoyl-CoA [mitochondria] + 4.9017e-08 prot_P30084 [cytosol] + 4.9017e-08 prot_P40939 [cytosol] + 4.9017e-08 prot_Q08426 [cytosol] → (S)-3-hydroxy-7-hexadecenoyl-CoA [mitochondria] | several | - | HADHA and EHHADH and ECHS1 | -
HMR_3232No1: (No1) | (S)-3-hydroxy-7-hexadecenoyl-CoA [mitochondria] + NAD+ [mitochondria] + 1.5288e-07 prot_P40939 [cytosol] + 1.5288e-07 prot_Q16836 [cytosol] + 1.5288e-07 prot_Q99714 [cytosol] → 3-oxo-7-hexadecenoyl-CoA [mitochondria] + H+ [mitochondria] + NADH [mitochondria] | several | - | HSD17B10 and HADHA and HADH | -
HMR_3233No1: (No1) | 3-oxo-7-hexadecenoyl-CoA [mitochondria] + CoA [mitochondria] + 3.858e-09 prot_P40939 [cytosol] + 3.858e-09 prot_P42765 [cytosol] + 3.858e-09 prot_P55084 [cytosol] → 5-tetradecenoyl-CoA [mitochondria] + acetyl-CoA [mitochondria] | several | - | HADHA and HADHB and ACAA2 | -
arm_HMR_3234: (arm) | 5-tetradecenoyl-CoA + FAD → pmet_HMR_3234 | mitochondria | - | ACADVL or ACADL or ACADM or ACAD9 | -
HMR_3234No1: (No1) | 6.825e-06 prot_P49748 [cytosol] + pmet_HMR_3234 [mitochondria] → FADH2 [mitochondria] + trans,cis-myristo-2,5-dienoyl-CoA [mitochondria] | several | - | ACADVL | -
HMR_3235No1: (No1) | H2O [mitochondria] + trans,cis-myristo-2,5-dienoyl-CoA [mitochondria] + 4.9017e-08 prot_P30084 [cytosol] + 4.9017e-08 prot_P40939 [cytosol] + 4.9017e-08 prot_Q08426 [cytosol] → cis-(3S)-hydroxytetradec-5-enoyl-CoA [mitochondria] | several | - | HADHA and EHHADH and ECHS1 | -
HMR_3236No1: (No1) | cis-(3S)-hydroxytetradec-5-enoyl-CoA [mitochondria] + NAD+ [mitochondria] + 1.5288e-07 prot_P40939 [cytosol] + 1.5288e-07 prot_Q16836 [cytosol] + 1.5288e-07 prot_Q99714 [cytosol] → 3-oxomyrist-5-enoyl-CoA [mitochondria] + H+ [mitochondria] + NADH [mitochondria] | several | - | HSD17B10 and HADHA and HADH | -
HMR_3237No1: (No1) | 3-oxomyrist-5-enoyl-CoA [mitochondria] + CoA [mitochondria] + 3.858e-09 prot_P40939 [cytosol] + 3.858e-09 prot_P42765 [cytosol] + 3.858e-09 prot_P55084 [cytosol] → (3Z)-dodecenoyl-CoA [mitochondria] + acetyl-CoA [mitochondria] | several | - | HADHA and HADHB and ACAA2 | -
arm_HMR_3239_REV: (reversible) (arm) | (3Z)-dodecenoyl-CoA → pmet_HMR_3239_REV | mitochondria | - | ECH1 or ECI1 or ECI2 | -
HMR_3239_REVNo1: (reversible) (No1) | 5.6805e-08 prot_Q13011 [cytosol] + pmet_HMR_3239_REV [mitochondria] → (2E)-dodecenoyl-CoA [mitochondria] | several | - | ECH1 | -
arm_HMR_3239: (arm) | (2E)-dodecenoyl-CoA → pmet_HMR_3239 | mitochondria | - | ECH1 or ECI1 or ECI2 | -
HMR_3239No1: (No1) | 5.6805e-08 prot_Q13011 [cytosol] + pmet_HMR_3239 [mitochondria] → (3Z)-dodecenoyl-CoA [mitochondria] | several | - | ECH1 | -
HMR_3239No2: (No2) | 5.144e-07 prot_P42126 [cytosol] + pmet_HMR_3239 [mitochondria] → (3Z)-dodecenoyl-CoA [mitochondria] | several | - | ECI1 | -
HMR_3239No3: (No3) | 5.144e-07 prot_O75521 [cytosol] + pmet_HMR_3239 [mitochondria] → (3Z)-dodecenoyl-CoA [mitochondria] | several | - | ECI2 | -
HMR_3239_REVNo2: (reversible) (No2) | 5.144e-07 prot_P42126 [cytosol] + pmet_HMR_3239_REV [mitochondria] → (2E)-dodecenoyl-CoA [mitochondria] | several | - | ECI1 | -
HMR_3239_REVNo3: (reversible) (No3) | 5.144e-07 prot_O75521 [cytosol] + pmet_HMR_3239_REV [mitochondria] → (2E)-dodecenoyl-CoA [mitochondria] | several | - | ECI2 | -
HMR_3234No2: (No2) | 0.00012346 prot_P28330 [cytosol] + pmet_HMR_3234 [mitochondria] → FADH2 [mitochondria] + trans,cis-myristo-2,5-dienoyl-CoA [mitochondria] | several | - | ACADL | -
HMR_3234No3: (No3) | 1.4468e-05 prot_P11310 [cytosol] + pmet_HMR_3234 [mitochondria] → FADH2 [mitochondria] + trans,cis-myristo-2,5-dienoyl-CoA [mitochondria] | several | - | ACADM | -
HMR_3234No4: (No4) | 2.8637e-08 prot_Q9H845 [cytosol] + pmet_HMR_3234 [mitochondria] → FADH2 [mitochondria] + trans,cis-myristo-2,5-dienoyl-CoA [mitochondria] | several | - | ACAD9 | -
HMR_3230No2: (No2) | 0.00012346 prot_P28330 [cytosol] + pmet_HMR_3230 [mitochondria] → FADH2 [mitochondria] + trans,cis-hexadeca-2,7-dienoyl-CoA [mitochondria] | several | - | ACADL | -
HMR_3230No3: (No3) | 1.4468e-05 prot_P11310 [cytosol] + pmet_HMR_3230 [mitochondria] → FADH2 [mitochondria] + trans,cis-hexadeca-2,7-dienoyl-CoA [mitochondria] | several | - | ACADM | -
HMR_3230No4: (No4) | 2.8637e-08 prot_Q9H845 [cytosol] + pmet_HMR_3230 [mitochondria] → FADH2 [mitochondria] + trans,cis-hexadeca-2,7-dienoyl-CoA [mitochondria] | several | - | ACAD9 | -
HMR_3226No2: (No2) | 0.00012346 prot_P28330 [cytosol] + pmet_HMR_3226 [mitochondria] → FADH2 [mitochondria] + trans,cis-octadeca-2,9-dienoyl-CoA [mitochondria] | several | - | ACADL | -
HMR_3226No3: (No3) | 1.4468e-05 prot_P11310 [cytosol] + pmet_HMR_3226 [mitochondria] → FADH2 [mitochondria] + trans,cis-octadeca-2,9-dienoyl-CoA [mitochondria] | several | - | ACADM | -
HMR_3226No4: (No4) | 2.8637e-08 prot_Q9H845 [cytosol] + pmet_HMR_3226 [mitochondria] → FADH2 [mitochondria] + trans,cis-octadeca-2,9-dienoyl-CoA [mitochondria] | several | - | ACAD9 | -
HMR_3222No2: (No2) | 0.00012346 prot_P28330 [cytosol] + pmet_HMR_3222 [mitochondria] → FADH2 [mitochondria] + trans,cis-2,11-eicosadienoyl-CoA [mitochondria] | several | - | ACADL | -
HMR_3222No3: (No3) | 1.4468e-05 prot_P11310 [cytosol] + pmet_HMR_3222 [mitochondria] → FADH2 [mitochondria] + trans,cis-2,11-eicosadienoyl-CoA [mitochondria] | several | - | ACADM | -
HMR_3222No4: (No4) | 2.8637e-08 prot_Q9H845 [cytosol] + pmet_HMR_3222 [mitochondria] → FADH2 [mitochondria] + trans,cis-2,11-eicosadienoyl-CoA [mitochondria] | several | - | ACAD9 | -
HMR_3218No2: (No2) | 0.00012346 prot_P28330 [cytosol] + pmet_HMR_3218 [mitochondria] → FADH2 [mitochondria] + trans,cis-2,13-docosadienoyl-CoA [mitochondria] | several | - | ACADL | -
HMR_3218No3: (No3) | 1.4468e-05 prot_P11310 [cytosol] + pmet_HMR_3218 [mitochondria] → FADH2 [mitochondria] + trans,cis-2,13-docosadienoyl-CoA [mitochondria] | several | - | ACADM | -
HMR_3218No4: (No4) | 2.8637e-08 prot_Q9H845 [cytosol] + pmet_HMR_3218 [mitochondria] → FADH2 [mitochondria] + trans,cis-2,13-docosadienoyl-CoA [mitochondria] | several | - | ACAD9 | -

Genes: ACADVL, ACADL, ACADM, ACAD9, HADHA, EHHADH, ECHS1, HSD17B10, HADH, HADHB, ACAA2, ECH1, ECI1, ECI2